Organism: Thermus oshimai JL-2. Proteins placed by automatic annotation (unreviewed entries).

Sub-pathway: 1-deoxy-D-xylulose 5-phosphate from D-glyceraldehyde 3-phosphate and pyruvate
Step 1 of 1: 1-deoxy-D-xylulose-5-phosphate synthase (EC 2.2.1.7). Genes: dxs (Theos_1998, K7R7K9)
  D-glyceraldehyde 3-phosphate + pyruvate + H(+) = 1-deoxy-D-xylulose 5-phosphate + CO2 [RHEA:12605]

Pathway: 1-deoxy-D-xylulose 5-phosphate biosynthesis (metabolic intermediate biosynthesis) in Thermus oshimai JL-2.
